Organism: Desulfosporosinus fructosivorans. Proteins placed by automatic annotation (unreviewed entries).

Sub-pathway: sulfite from sulfate
Step 1 of 3: sulfate adenylyltransferase (EC 2.7.7.4). Genes: sat (E4K67_29385, A0A4Z0QW11)
  sulfate + ATP + H(+) = adenosine 5'-phosphosulfate + diphosphate [RHEA:18133]

Pathway: hydrogen sulfide biosynthesis (sulfur metabolism) in Desulfosporosinus fructosivorans.
